A KEGG organism pathway
Organism: Flavobacterium gilvum (Prokaryotes > Bacteria > Bacteroidota > Flavobacterium)
Projected from a reference pathway through KEGG orthologs, so not all of it need apply to this organism.

Reaction sequence 1
1. Chorismate => Anthranilate. Chorismate + Ammonia <=> Anthranilate + Pyruvate + H2O (R00985, EC 4.1.3.27). Catalysed by anthranilate synthase component I: EM308_15980; anthranilate synthase component II: EM308_15985. Alternatively: Chorismate + L-Glutamine <=> Anthranilate + Pyruvate + L-Glutamate (R00986, EC 4.1.3.27). Catalysed by anthranilate synthase component I: EM308_15980; anthranilate synthase component II: EM308_15985.
2. Anthranilate <=> N-(5-Phospho-D-ribosyl)anthranilate. N-(5-Phospho-D-ribosyl)anthranilate + Diphosphate <=> Anthranilate + 5-Phospho-alpha-D-ribose 1-diphosphate (R01073, EC 2.4.2.18). Catalysed by anthranilate phosphoribosyltransferase: EM308_15995.
3. N-(5-Phospho-D-ribosyl)anthranilate <=> 1-(2-Carboxyphenylamino)-1-deoxy-D-ribulose 5-phosphate (R03509, EC 5.3.1.24). Catalysed by phosphoribosylanthranilate isomerase: EM308_16005.
4. 1-(2-Carboxyphenylamino)-1-deoxy-D-ribulose 5-phosphate <=> Indoleglycerol phosphate. 1-(2-Carboxyphenylamino)-1-deoxy-D-ribulose 5-phosphate <=> Indoleglycerol phosphate + CO2 + H2O (R03508, EC 4.1.1.48). Catalysed by indole-3-glycerol phosphate synthase: EM308_16000.
5. Indoleglycerol phosphate <=> L-Tryptophan. L-Serine + Indoleglycerol phosphate <=> L-Tryptophan + D-Glyceraldehyde 3-phosphate + H2O (R02722, EC 4.2.1.20). Catalysed by tryptophan synthase alpha chain: EM308_16020; tryptophan synthase beta chain: EM308_16010.

Reaction sequence 2 (genes listed for only part of it)
1. Phosphoenolpyruvate + D-Erythrose 4-phosphate => 2-Dehydro-3-deoxy-D-arabino-heptonate 7-phosphate. Reaction R01826. No gene is listed for this step.
2. 2-Dehydro-3-deoxy-D-arabino-heptonate 7-phosphate => 3-Dehydroquinate. 2-Dehydro-3-deoxy-D-arabino-heptonate 7-phosphate <=> 3-Dehydroquinate + Orthophosphate (R03083, EC 4.2.3.4). Catalysed by 3-dehydroquinate synthase: EM308_11560.
3. 3-Dehydroquinate <=> 3-Dehydroshikimate. 3-Dehydroquinate <=> 3-Dehydroshikimate + H2O (R03084, EC 4.2.1.10). Catalysed by 3-dehydroquinate dehydratase II: EM308_17630.
4. 3-Dehydroshikimate <=> Shikimate. Reaction R02413. No gene is listed for this step.
5. Shikimate => Shikimate 3-phosphate. ATP + Shikimate <=> ADP + Shikimate 3-phosphate (R02412, EC 2.7.1.71). Catalysed by shikimate kinase: EM308_17260.
6. Shikimate 3-phosphate <=> 5-O-(1-Carboxyvinyl)-3-phosphoshikimate. Phosphoenolpyruvate + Shikimate 3-phosphate <=> Orthophosphate + 5-O-(1-Carboxyvinyl)-3-phosphoshikimate (R03460, EC 2.5.1.19). Catalysed by 3-phosphoshikimate 1-carboxyvinyltransferase: EM308_01700.
7. 5-O-(1-Carboxyvinyl)-3-phosphoshikimate => Chorismate. 5-O-(1-Carboxyvinyl)-3-phosphoshikimate <=> Chorismate + Orthophosphate (R01714, EC 4.2.3.5). Catalysed by chorismate synthase: EM308_13375.

Reaction sequence 3
1. Chorismate <=> Prephenate (R01715, EC 5.4.99.5). Catalysed by chorismate mutase: EM308_01740.
2. Prephenate => Phenylpyruvate. Prephenate <=> Phenylpyruvate + H2O + CO2 (R01373, EC 4.2.1.51). Catalysed by prephenate dehydratase: EM308_01755.
3. Phenylpyruvate <=> L-Phenylalanine. L-Phenylalanine + 2-Oxoglutarate <=> Phenylpyruvate + L-Glutamate (R00694, EC 2.6.1.1, 2.6.1.9). Catalysed by aspartate aminotransferase: EM308_06790, EM308_08810; histidinol-phosphate aminotransferase: EM308_11085, EM308_11790.

Reaction sequence 4
1. Chorismate <=> Prephenate. Reaction R01715 (EM308_01740), as in step 1 of reaction sequence 3.
2. Prephenate <=> 3-(4-Hydroxyphenyl)pyruvate. Prephenate + NAD+ <=> 3-(4-Hydroxyphenyl)pyruvate + CO2 + NADH + H+ (R01728, EC 1.3.1.12). Catalysed by prephenate dehydrogenase: EM308_01745.
3. 3-(4-Hydroxyphenyl)pyruvate <=> L-Tyrosine. L-Tyrosine + 2-Oxoglutarate <=> 3-(4-Hydroxyphenyl)pyruvate + L-Glutamate (R00734, EC 2.6.1.1, 2.6.1.9). Catalysed by aspartate aminotransferase: EM308_06790, EM308_08810; histidinol-phosphate aminotransferase: EM308_11085, EM308_11790.

Further reactions
  L-Arogenate => L-Phenylalanine. L-Arogenate <=> L-Phenylalanine + H2O + CO2 (R00691, EC 4.2.1.51). Catalysed by prephenate dehydratase: EM308_01755.
  Indoleglycerol phosphate <=> Indole. Indoleglycerol phosphate <=> Indole + D-Glyceraldehyde 3-phosphate (R02340, EC 4.2.1.20). Catalysed by tryptophan synthase alpha chain: EM308_16020; tryptophan synthase beta chain: EM308_16010.
  Indole => L-Tryptophan. L-Serine + Indole <=> L-Tryptophan + H2O (R00674, EC 4.2.1.20). Catalysed by tryptophan synthase alpha chain: EM308_16020; tryptophan synthase beta chain: EM308_16010.
  L-Phenylalanine => L-Tyrosine. Tetrahydrobiopterin + L-Phenylalanine + Oxygen <=> Dihydrobiopterin + L-Tyrosine + H2O (R01795, EC 1.14.16.1). Catalysed by phenylalanine-4-hydroxylase: EM308_07625.

This pathway is Phenylalanine, tyrosine and tryptophan biosynthesis - Flavobacterium gilvum.
KEGG pathway fgl00400
Class: Metabolism > Amino acid metabolism

Modules complete in this genome
  Tryptophan biosynthesis, chorismate => tryptophan (M00023)
